Pathway: RNA polymerase - Alkalihalobacillus sp. LMS39
KEGG pathway alkl03020
Organism: Alkalihalobacillus sp. LMS39 (Prokaryotes > Bacteria > Bacilli > Alkalihalobacillus)
The steps and any description are KEGG's general ones. This genome's genes are matched to them by orthology.
Class: Genetic Information Processing > Transcription

[Genes]
* rpoB (MM271_00665): DNA-directed RNA polymerase subunit beta [K03043; EC 2.7.7.6]
* rpoC (MM271_00670): DNA-directed RNA polymerase subunit beta' [K03046; EC 2.7.7.6]
* MM271_00845: DNA-directed RNA polymerase subunit alpha [K03040; EC 2.7.7.6]
* rpoZ (MM271_16930): DNA-directed RNA polymerase subunit omega [K03060; EC 2.7.7.6]
* rpoE (MM271_22850): DNA-directed RNA polymerase subunit delta [K03048]
